Organism: Planobispora rosea. Proteins placed by automatic annotation (unreviewed entries).

Member: diacylglycerol O-acyltransferase (EC 2.3.1.20). Genes: Pro02_16400 (A0A8J3S009), Pro02_47380 (A0A8J3WEF7)
  an acyl-CoA + a 1,2-diacyl-sn-glycerol = a triacyl-sn-glycerol + CoA [RHEA:10868]

Pathway: triacylglycerol biosynthesis (glycerolipid metabolism) in Planobispora rosea.
